Ccdc146
Organism: Rattus norvegicus (translated from human by orthology)
Evidence: text mining, prediction, high-throughput screens or automatic expansion of pathway diagrams; not curated as such by hand
Identifier: Q66H60
Protein name: Coiled-coil domain-containing protein 146

Text-mined or predicted regulation:
- E2f4 regulates transcription of Ccdc146 [HTRIdb, PAZAR, DoRothEA confidence D; PMID 17531812]
- Transcription factors without a cited paper, each regulates transcription of Ccdc146: Brf2 [ReMap, DoRothEA confidence D]; Ebf1, Six5 [ENCODE-proximal]; Mitf [PAZAR, DoRothEA confidence D]; Nr2c2 [JASPAR, ReMap, DoRothEA confidence C]